L-serine biosynthesis in Dicaeum eximium

Class: Amino-acid biosynthesis. Proteins placed by automatic annotation (unreviewed entries).

Sub-pathway: L-serine from 3-phospho-D-glycerate
Step 2 of 3: phosphoserine transaminase (EC 2.6.1.52). Genes: Psat1 (DICEXI_R07361, A0A7K9KJW6)
  O-phospho-L-serine + 2-oxoglutarate = 3-phosphooxypyruvate + L-glutamate [RHEA:14329]
Step 3 of 3: phosphoserine phosphatase (EC 3.1.3.3). Genes: Psph (DICEXI_R04063, A0A7K9JYK6)
  O-phospho-D-serine + H2O = D-serine + phosphate [RHEA:24873]
  O-phospho-L-serine + H2O = L-serine + phosphate [RHEA:21208]
